A KEGG organism pathway
Organism: Thalassococcus sp. S3 (Prokaryotes > Bacteria > Alphaproteobacteria > Thalassococcus)
The steps and any description are KEGG's general ones. This genome's genes are matched to them by orthology.

Reaction sequence 1
(1) L-Glutamate => N-Acetyl-L-glutamate. Acetyl-CoA + L-Glutamate <=> CoA + N-Acetyl-L-glutamate (R00259, EC 2.3.1.1). Catalysed by glutamate N-acetyltransferase / amino-acid N-acetyltransferase: CFI11_23215.
(2) N-Acetyl-L-glutamate => N-Acetyl-L-glutamate 5-phosphate. ATP + N-Acetyl-L-glutamate <=> ADP + N-Acetyl-L-glutamate 5-phosphate (R02649, EC 2.7.2.8). Catalysed by acetylglutamate kinase: argB (CFI11_02800).
(3) N-Acetyl-L-glutamate 5-phosphate => N-Acetyl-L-glutamate 5-semialdehyde. N-Acetyl-L-glutamate 5-semialdehyde + Orthophosphate + NADP+ <=> N-Acetyl-L-glutamate 5-phosphate + NADPH + H+ (R03443, EC 1.2.1.38). Catalysed by N-acetyl-gamma-glutamyl-phosphate reductase: CFI11_13425.
(4) N-Acetyl-L-glutamate 5-semialdehyde => N-Acetylornithine. N-Acetylornithine + 2-Oxoglutarate <=> N-Acetyl-L-glutamate 5-semialdehyde + L-Glutamate (R02283, EC 2.6.1.11). Catalysed by acetylornithine/N-succinyldiaminopimelate aminotransferase: CFI11_07175.
(5) N-Acetylornithine => L-Ornithine. N-Acetylornithine + H2O <=> Acetate + L-Ornithine (R00669, EC 3.5.1.16). Catalysed by acetylornithine deacetylase: argE (CFI11_03130), argE (CFI11_08775). Alternatively: N-Acetylornithine + L-Glutamate <=> L-Ornithine + N-Acetyl-L-glutamate (R02282, EC 2.3.1.35). Catalysed by glutamate N-acetyltransferase / amino-acid N-acetyltransferase: CFI11_23215.

Reaction sequence 2
(1) Carbamoyl phosphate + L-Ornithine => L-Citrulline. Carbamoyl phosphate + L-Ornithine <=> Orthophosphate + L-Citrulline (R01398, EC 2.1.3.3). Catalysed by ornithine carbamoyltransferase: argF (CFI11_07180).
(2) L-Citrulline + L-Aspartate => N-(L-Arginino)succinate. ATP + L-Citrulline + L-Aspartate <=> AMP + Diphosphate + N-(L-Arginino)succinate (R01954, EC 6.3.4.5). Catalysed by argininosuccinate synthase: CFI11_23380.
(3) N-(L-Arginino)succinate => L-Arginine + Fumarate. N-(L-Arginino)succinate <=> Fumarate + L-Arginine (R01086, EC 4.3.2.1). Catalysed by argininosuccinate lyase: argH (CFI11_04225).

Reaction sequence 3 (genes listed for only part of it)
(1) Ammonia => L-Glutamine. ATP + L-Glutamate + Ammonia <=> ADP + Orthophosphate + L-Glutamine (R00253, EC 6.3.1.2). Catalysed by glutamine synthetase: CFI11_05155, glnA (CFI11_15950), CFI11_16340, CFI11_16350, CFI11_17530.
(2) L-Glutamine => Carbamoyl phosphate. 2 ATP + L-Glutamine + HCO3- + H2O <=> 2 ADP + Orthophosphate + L-Glutamate + Carbamoyl phosphate (R00575, EC 6.3.5.5). Catalysed by carbamoyl-phosphate synthase large subunit: CFI11_06880; carbamoyl-phosphate synthase small subunit: CFI11_14220.
(3) Carbamoyl phosphate => L-Citrulline. Reaction R01398 (argF), as in step 1 of reaction sequence 2.
(4) L-Citrulline => N-(L-Arginino)succinate. Reaction R01954 (CFI11_23380), as in step 2 of reaction sequence 2.
(5) N-(L-Arginino)succinate => L-Arginine. Reaction R01086 (argH), as in step 3 of reaction sequence 2.
(6) L-Arginine => CO2 + Ammonia. Reaction R13308. No gene is listed for this step.

Further reactions
N-Acetyl-L-citrulline => L-Citrulline. N-Acetyl-L-citrulline + H2O <=> Acetate + L-Citrulline (R09107, EC 3.5.1.16). Catalysed by acetylornithine deacetylase: argE.
L-Arginine => L-Ornithine + Urea. L-Arginine + H2O <=> L-Ornithine + Urea (R00551, EC 3.5.3.1). Catalysed by arginase: rocF (CFI11_10540).
L-Glutamate <=> Ammonia. L-Glutamate + NAD+ + H2O <=> 2-Oxoglutarate + Ammonia + NADH + H+ (R00243, EC 1.4.1.3). Catalysed by glutamate dehydrogenase (NAD(P)+): CFI11_08260.
L-Glutamate <=> Ammonia. L-Glutamate + NADP+ + H2O <=> 2-Oxoglutarate + Ammonia + NADPH + H+ (R00248, EC 1.4.1.3, 1.4.1.4). Catalysed by glutamate dehydrogenase (NAD(P)+): CFI11_08260; glutamate dehydrogenase (NADP+): CFI11_22295.
L-Glutamine => Ammonia. L-Glutamine + H2O <=> L-Glutamate + Ammonia (R00256, EC 3.5.1.2, 6.3.5.5). Catalysed by carbamoyl-phosphate synthase large subunit: CFI11_06880; carbamoyl-phosphate synthase small subunit: CFI11_14220; phosphoribosylformylglycinamidine synthase subunit PurQ / glutaminase: CFI11_12820.
Urea => Ammonia + HCO3-. Urea + 2 H2O <=> HCO3- + 2 Ammonia (R13420, EC 3.5.1.5). Catalysed by urease subunit alpha: ureC (CFI11_05105); urease subunit beta: CFI11_05130; urease subunit gamma: CFI11_05135.
2-Oxoglutarate => L-Glutamate. L-Aspartate + 2-Oxoglutarate <=> Oxaloacetate + L-Glutamate (R00355, EC 2.6.1.1). Catalysed by aspartate aminotransferase: CFI11_16530; aspartate aminotransferase: CFI11_18265.

The pathway described above: Arginine biosynthesis - Thalassococcus sp. S3
KEGG pathway thaa00220
Class: Metabolism > Amino acid metabolism

Modules complete in this genome
Ornithine biosynthesis, glutamate => ornithine (M00028)
Arginine biosynthesis, ornithine => arginine (M00844)
